MapMan bin: Protein homeostasis > ubiquitin-proteasome system > membrane-associated protein degradation > ER-associated protein degradation (ERAD) > substrate processing > ubiquitin-binding adaptor (UFD3)
Species: Avicennia marina
Database: MapMan bin assignment (PLAZA 5.0)
Identifier: 19.2.4.2.3.2
Parent bin: Protein homeostasis > ubiquitin-proteasome system > membrane-associated protein degradation > ER-associated protein degradation (ERAD) > substrate processing

Genes assigned to this bin (1):
- MSTRG.16790
